Chorismate biosynthesis in Agromyces protaetiae

Class: Metabolic intermediate biosynthesis. Proteins placed by automatic annotation (unreviewed entries).

Sub-pathway: chorismate from D-erythrose 4-phosphate and phosphoenolpyruvate
Step 1 of 7: 3-deoxy-7-phosphoheptulonate synthase (EC 2.5.1.54). Genes: ET445_14600 (A0A4P6FEM5), ET445_13470 (A0A4P6FGF0)
  D-erythrose 4-phosphate + phosphoenolpyruvate + H2O = 7-phospho-2-dehydro-3-deoxy-D-arabino-heptonate + phosphate [RHEA:14717]
Step 2 of 7: 3-dehydroquinate synthase (EC 4.2.3.4). Genes: aroB (ET445_11745, A0A4P6FDC0)
  7-phospho-2-dehydro-3-deoxy-D-arabino-heptonate = 3-dehydroquinate + phosphate [RHEA:21968]
Step 3 of 7: 3-dehydroquinate dehydratase (EC 4.2.1.10). Genes: aroQ (ET445_11750, A0A4P6FF81)
  3-dehydroquinate = 3-dehydroshikimate + H2O [RHEA:21096]
Step 5 of 7: shikimate kinase (EC 2.7.1.71). Genes: aroK (ET445_11740, A0A4P6FK37)
  shikimate + ATP = 3-phosphoshikimate + ADP + H(+) [RHEA:13121]
Step 6 of 7: 3-phosphoshikimate 1-carboxyvinyltransferase (EC 2.5.1.19). Genes: aroA (ET445_15540, A0A4P6FE69)
  3-phosphoshikimate + phosphoenolpyruvate = 5-O-(1-carboxyvinyl)-3-phosphoshikimate + phosphate [RHEA:21256]
Step 7 of 7: chorismate synthase (EC 4.2.3.5). Genes: aroC (ET445_11735, A0A4P6FFP4)
  5-O-(1-carboxyvinyl)-3-phosphoshikimate = chorismate + phosphate [RHEA:21020]
